NADH dehydrogenase in Baumannia cicadellinicola Hc Homalodisca coagulata

Genome GCF_000013185.1 (Gammaproteobacteria); 14 of 15 orthologous groups present.

- NuoB, NADH:ubiquinone oxidoreductase 20 kD subunit (chain B) or related Fe-S oxidoreductase (COG0377; EC 7.1.1.2): BCI_RS01880 (WP_011520557.1, 224 aa)
- NuoD, NADH:ubiquinone oxidoreductase 49 kD subunit (chain D) (COG0649; EC 7.1.1.2): BCI_RS01875 (WP_011520556.1, 595 aa)
- NuoK, NADH:ubiquinone oxidoreductase subunit 11 or 4L (chain K) (COG0713; EC 7.1.1.2): BCI_RS01840 (WP_011520549.1, 100 aa)
- NuoA, NADH:ubiquinone oxidoreductase subunit 3 (chain A) (COG0838; EC 7.1.1.2): BCI_RS01885 (WP_011520558.1, 128 aa)
- NuoJ, NADH:ubiquinone oxidoreductase subunit 6 (chain J) (COG0839; EC 7.1.1.2): BCI_RS01845 (WP_260085847.1, 167 aa)
- NuoC, NADH:ubiquinone oxidoreductase 27 kD subunit (chain C) (COG0852; EC 7.1.1.2): BCI_RS01875 (WP_011520556.1, 595 aa)
- NuoH, NADH:ubiquinone oxidoreductase subunit 1 (chain H) (COG1005; EC 7.1.1.2): BCI_RS01855 (WP_011520552.1, 321 aa)
- NuoN, NADH:ubiquinone oxidoreductase subunit 2 (chain N) (COG1007; EC 7.1.1.2): BCI_RS01825 (WP_011520546.1, 484 aa)
- NuoM, NADH:ubiquinone oxidoreductase subunit 4 (chain M) (COG1008; EC 7.1.1.2): BCI_RS01830 (WP_011520547.1, 507 aa)
- NuoL, Membrane H+-translocase/NADH:ubiquinone oxidoreductase subunit 5 (chain L)/Multisubunit Na+/H+ antiporter, MnhA subunit (COG1009; EC 7.1.1.2): BCI_RS01835 (WP_011520548.1, 621 aa)
- NuoG, NADH dehydrogenase/NADH:ubiquinone oxidoreductase 75 kD subunit (chain G) (COG1034; EC 7.1.1.2): BCI_RS01860 (WP_011520553.1, 909 aa)
- NuoI, Formate hydrogenlyase subunit 6/NADH:ubiquinone oxidoreductase 23 kD subunit (chain I) (COG1143; EC 7.1.1.2): BCI_RS01850 (WP_011520551.1, 180 aa)
- NuoF, NADH:ubiquinone oxidoreductase, NADH-binding 51 kD subunit (chain F) (COG1894; EC 7.1.1.2): BCI_RS01865 (WP_011520554.1, 444 aa)
- NuoE, NADH:ubiquinone oxidoreductase 24 kD subunit (chain E) (COG1905; EC 7.1.1.2): BCI_RS01870 (WP_260085980.1, 161 aa)
Not found in this genome: NDUFA12 (COG3761)
